Organism: Helianthus annuus
Source: SunflowerCyc enzyme list, placed on PMN pathways by enzyme name (computationally predicted pathway/genome database)

Reactions in order:
1. L-glutamate + H+ => 4-aminobutanoate + CO2 (EC 4.1.1.15)
   enzyme: glutamate decarboxylase A, encoded by HanXRQChr07g0190181, HanXRQChr14g0443271, HanXRQChr01g0002631
2. 4-aminobutanoate + 2-oxoglutarate => succinate semialdehyde + L-glutamate (EC 2.6.1.19)
   enzyme: 4-aminobutyrate aminotransferase, encoded by HanXRQChr14g0446441, HanXRQChr08g0214751
3. H+ + NADPH + succinate semialdehyde => NADP+ + 4-hydroxybutanoate (EC 1.1.1)
   enzyme: succinate semialdehyde reductase (NADPH), encoded by HanXRQChr17g0555771
4. 4-aminobutanoate + pyruvate => succinate semialdehyde + L-alanine (EC 2.6.1.96)
   enzyme: gamma aminobutyrate transaminase, encoded by HanXRQChr14g0446441, HanXRQChr08g0214751
   follows step 1
5. succinate semialdehyde + H2O + NAD+ => succinate + NADH + 2 H+ (EC 1.2.1.24)
   enzyme: succinate semialdehyde dehydrogenase (NAD+), encoded by HanXRQChr07g0190661, HanXRQChr07g0190721, HanXRQChr13g0419821, HanXRQChr12g0382601, HanXRQChr12g0382611, HanXRQChr12g0370121, HanXRQChr01g0013711, HanXRQChr01g0005221, HanXRQChr02g0046641, HanXRQChr11g0335851, HanXRQChr11g0335861, HanXRQChr11g0335841
   follows step 2

Genes (18): HanXRQChr07g0190181, HanXRQChr14g0443271, HanXRQChr01g0002631, HanXRQChr14g0446441, HanXRQChr08g0214751, HanXRQChr17g0555771, HanXRQChr07g0190661, HanXRQChr07g0190721, HanXRQChr13g0419821, HanXRQChr12g0382601, HanXRQChr12g0382611, HanXRQChr12g0370121, HanXRQChr01g0013711, HanXRQChr01g0005221, HanXRQChr02g0046641, HanXRQChr11g0335851, HanXRQChr11g0335861, HanXRQChr11g0335841

The pathway described above is: L-glutamate degradation IV

Identifier: PWY-4321
Synonyms: GABA shunt; 4-aminobutyrate shunt; γ-aminobutyrate shunt
Pathway class: L-glutamate Degradation
Evidence in the reference record: computational

Summary (from the reference record of this pathway):
4-aminobutanoate (GABA) is the major inhibitory neurotransmitter in the mammalian brain. Recent findings suggest that GABA has a role as a signal molecule in plants as well [PMID 15003233]. In both animals and plants GABA is produced by the cytosolic enzyme glutamate decarboxylase. GABA is degraded to succinate by the enzymes γ-aminobutyrate transaminase and NAD-dependent succinate semialdehyde dehydrogenase. The transamination of (GABA) with 2-oxoglutarate to form succinate semialdehyde was first discovered in mammalian brain [PMID 13044808]. The action of these three enzymes combined defines a short pathway known as the GABA shunt, since it channels glutamate into the the TCA cycle I (prokaryotic) bypassing two steps of that cycle. This eukaryotic pathway starts at the cytosol, where GABA is formed from glutamate. GABA then enters the mytochondrion, where the other two enzymes operate [PMID 15003233]. An alternative route of converting succinic semialdehyde is via the cytosolic enzyme γ-hydroxybutyrate dehydrogenase. The role of the alternative product 4-hydroxybutyrate in plants is unclear. While mammals only have 2-oxoglutarate-dependent GABA-transaminase (see GABA shunt), both 2-oxoglutarate-dependent and pyruvate-dependent GABA-transaminase activities have been detected in crude plant extracts. The physiological roles and significance of this pathway include: 1) Assimilates carbons from glutamate to succinate which then enters the TCA cycle and thus functions as part of the mechanism plants use to maintain the carbon-nitrogen balance; 2) Protects plants from oxidative stress by providing the mitochondrial respiratory chain with NADH and succinate, generated in the succinic semialdehyde dehydrogenase reaction; 3) Glutamate decarboxylase (GAD) is activated by acidic pH, and that the reaction catalyzed by GAD removes protons suggesting the pathway may also regulate the cytosolic pH balance; 4) The intermediate metabolite γ-aminobutyrate (GABA) is speculated to function as a nitrogen storage form, a deterrent of plant pathogen, an osmo-regulator, and a plant signal molecule involved in pollen tube growth. For a comprehensive review see [PMID 15003233].
